EMBL GEMs Prevotella marshii DSM 16973 JCM 13450: Fatty Acid Degradation
Organism: Prevotella marshii DSM 16973 JCM 13450
3 reactions and 2 genes.
The model file names no subsystems; reactions are grouped by the subsystem or pathway that their identifiers have in BiGG, VMH, KEGG or MetaCyc, so a group may be only a fragment of its pathway.

- Crotonoyl-CoA + H+ + NADH -> Butanoyl-CoA + NAD+ in the cytosol. Acyl-CoA dehydrogenase (butanoyl-CoA) (EC 1.3.99.2), encoded by WP_006948515.1.
- H+ + Trans-Hex-2-enoyl-CoA + NADH -> Hexanoyl-CoA (n-C6:0CoA) + NAD+ in the cytosol. Acyl-CoA dehydrogenase (hexanoyl-CoA) (EC 1.3.1.44), encoded by WP_006948515.1.
- ATP + CoA + Tetradecanoate (n-C14:0) -> AMP + Diphosphate + Tetradecanoyl-CoA (n-C14:0CoA) in the cytosol. Fatty acid  CoA ligase  tetradecanoate, encoded by WP_006950394.1.

Genes: WP_006948515.1, WP_006950394.1